Organism: Punica granatum
Source: MapMan bin assignment (PLAZA 5.0)

Subunit 1 (1):
PGR044G0122

Subunit 2 (2):
PGR142G3000, PGR142G2531

MapMan bin: RNA biosynthesis > DNA-dependent RNA polymerase (Pol) complexes > Pol V catalytic components
Identifier: 15.1.5
Parent bin: RNA biosynthesis > DNA-dependent RNA polymerase (Pol) complexes
Child terms with annotated genes: RNA biosynthesis > DNA-dependent RNA polymerase (Pol) complexes > Pol V catalytic components > subunit 1 (1); RNA biosynthesis > DNA-dependent RNA polymerase (Pol) complexes > Pol V catalytic components > subunit 2 (2)
